Pathway: Fatty acid degradation - Terrisporobacter glycolicus
KEGG pathway tgc00071
Organism: Terrisporobacter glycolicus (Prokaryotes > Bacteria > Clostridia > Terrisporobacter)
Derived from the reference map by orthology, which does not show that the pathway is active here.
Only part of this genome's gene assignments is listed here.
Class: Metabolism > Lipid metabolism

Reactions:
  Hexanoyl-CoA => trans-Hex-2-enoyl-CoA. Hexanoyl-CoA + FAD <=> trans-Hex-2-enoyl-CoA + FADH2 (R04751, EC 1.3.8.1). Catalysed by butyryl-CoA dehydrogenase: L0P85_01270.
  3-Oxohexanoyl-CoA <=> Butanoyl-CoA + Acetyl-CoA. Acetyl-CoA + Butanoyl-CoA <=> CoA + 3-Oxohexanoyl-CoA (R01177, EC 2.3.1.9). Catalysed by acetyl-CoA C-acetyltransferase: L0P85_15490.
  Butanoyl-CoA => Crotonoyl-CoA. Butanoyl-CoA + FAD <=> FADH2 + Crotonoyl-CoA (R01175, EC 1.3.8.1). Catalysed by butyryl-CoA dehydrogenase: L0P85_01270.
  Acetoacetyl-CoA <=> Acetyl-CoA. 2 Acetyl-CoA <=> CoA + Acetoacetyl-CoA (R00238, EC 2.3.1.9). Catalysed by acetyl-CoA C-acetyltransferase: L0P85_15490.
  Primary alcohol <=> Aldehyde. Primary alcohol + NAD+ <=> Aldehyde + NADH + H+ (R00623, EC 1.1.1.1). Catalysed by acetaldehyde dehydrogenase / alcohol dehydrogenase: adhE (L0P85_13795), adhE (L0P85_13820); alcohol dehydrogenase: L0P85_07440.
